Heme O biosynthesis in Gemmatimonas phototrophica

Class: Porphyrin-containing compound metabolism. Proteins placed by automatic annotation (unreviewed entries).

Sub-pathway: heme O from protoheme
Step 1 of 1: heme o synthase (EC 2.5.1.141). Genes: ctaB (GEMMAAP_13265, A0A143BPC5)
  heme b + (2E,6E)-farnesyl diphosphate + H2O = Fe(II)-heme o + diphosphate [RHEA:28070]
